Organism: Amphritea atlantica JCM 14776, genome GCF_024347255.1 (Gammaproteobacteria); 10 of 10 orthologous groups of one pathway present.

- PyrB, Asparta (COG0540; Hte carbamoyltransferase, catalytic subunit): OCU43_RS21225 (WP_091360376.1, 333 aa)
- PyrC, Dihydroorotase (COG0418; EC 3.5.2.3): OCU43_RS05790 (WP_091360738.1, 344 aa)
  (S)-dihydroorotate + H2O = N-carbamoyl-L-aspartate + H(+)
- AllB, Dihydroorotase (COG0044; EC 3.5.2.3): OCU43_RS21230 (WP_091360374.1, 424 aa)
  (S)-dihydroorotate + H2O = N-carbamoyl-L-aspartate + H(+)
- PyrD, Dihydroorotate dehydrogenase (COG0167; EC 1.3.5.2): OCU43_RS09515 (WP_091358034.1, 343 aa)
  (S)-dihydroorotate + a quinone = orotate + a quinol
- PyrE, Orotate phosphoribosyltransferase (COG0461; EC 2.4.2.10): OCU43_RS21675 (WP_091362129.1, 213 aa)
  orotidine 5'-phosphate + diphosphate = orotate + 5-phospho-alpha-D-ribose 1-diphosphate
- PyrF, Orotidine-5'-phosphate decarboxylase (COG0284; EC 4.1.1.23): OCU43_RS04630 (WP_091359787.1, 235 aa)
  orotidine 5'-phosphate + H(+) = UMP + CO2
- Adk, Adenylate kinase (COG0563; EC 2.7.4.3): OCU43_RS04135 (WP_091360001.1, 218 aa), OCU43_RS11770 (WP_091358642.1, 172 aa)
  AMP + ATP = 2 ADP
- PyrH, Uridylate kinase (COG0528; EC 2.7.4.22): OCU43_RS02630 (WP_091360617.1, 252 aa)
  UMP + ATP = UDP + ADP
- Ndk, Nucleoside diphosphate kinase (COG0105; EC 2.7.4.6): OCU43_RS18715 (WP_091361275.1, 135 aa)
  (1) a ribonucleoside 5'-diphosphate + ATP = a ribonucleoside 5'-triphosphate + ADP. (2) a 2'-deoxyribonucleoside 5'-diphosphate + ATP = a 2'-deoxyribonucleoside 5'-triphosphate + ADP
- PyrG, CTP synthase (UTP-ammonia lyase) (COG0504; EC 6.3.4.2): OCU43_RS02705 (WP_091360594.1, 543 aa)
  UTP + L-glutamine + ATP + H2O = CTP + L-glutamate + ADP + phosphate + 2 H(+)

Pathway or system: Pyrimidine biosynthesis.
